pyrimidine ribonucleosides salvage I

Organism: Zea mays Ms71
Source: MaizeGDB_E2P2_Ms71 E2P2 pathway table (computationally predicted pathway/genome database)

Reaction steps:
1. H+ + H2O + cytidine => uridine + ammonium (EC 3.5.4.5; CYTIDEAM2-RXN)
   enzyme: cytidine deaminase, encoded by Zm00035ab160180, Zm00035ab375030
2. uridine + ATP => H+ + UMP + ADP (EC 2.7.1.48; URIDINEKIN-RXN)
   enzyme: uridine/cytidine kinase, encoded by Zm00035ab037760, Zm00035ab105030, Zm00035ab108080, Zm00035ab140020, Zm00035ab216800, Zm00035ab236560, Zm00035ab261590, Zm00035ab437110, Zm00035ab437120
3. cytidine + ATP => CMP + ADP + H+ (EC 2.7.1.48, 2.7.1.213; CYTIKIN-RXN)
   no enzyme is linked to this step in the database

Genes (11): Zm00035ab160180, Zm00035ab375030, Zm00035ab037760, Zm00035ab105030, Zm00035ab108080, Zm00035ab140020, Zm00035ab216800, Zm00035ab236560, Zm00035ab261590, Zm00035ab437110, Zm00035ab437120

Identifier: PWY-7193
Pathway class: Pyrimidine Nucleotide Salvage
Linked pathways: CMP -> CMP phosphorylation; UMP -> UTP and CTP de novo biosynthesis
Evidence in the reference record: experimental

Summary (from the reference record of this pathway):
General Background The essential ribonucleoside triphosphates (UTP and CTP) can be synthesized either de novo (see superpathway of pyrimidine ribonucleotides de novo biosynthesis) or by utilizing free pyrimidine bases (uracil and cytosine) or their nucleosides (uridine and cytidine) by importing them from the environment. Both free bases and nucleosides can be imported into the cell by specialized transporters [PMID 8982282, 22616996, 22857534]. On the other hand, nucleotides (which are phosphorylated) can not be imported due to their negative charge, and thus can not be salvaged from the environment. Salvage is very important for many types of organisms and cells. Studies with the plant Arabidopsis thaliana showed that uracil salvage is necessary for early development [PMID 19563437] and that uridine salvage plays a crucial role in photoassimilate allocation and partioning [PMID 21828290]. The inability to salvage uracil caused a light-dependent dramatic pale-green to albino phenotype, dwarfism and the inability to produce viable progeny in loss-of-function mutants [PMID 19563437]. In mammals it is generally accepted that only the liver and kidney maintain de novo pyrimidine and purine synthesis, and supply other tissues and organs, including the brain, with pyrimidine nucleosides (mainly uridine) and purine nucleosides and bases for nucleotide synthesis [PMID 11782482, 15772079, 16769123]. Any of the pyrimidine bases and pyrimidine nucleosides can in theory serve as a total source of pyrimidine for ribonucleoside triphosphates biosynthesis (and subsequently for deoxyribonucleoside triphosphates synthesis). It is well documented that yeast prefer to salvage nucleobases, while animals prefer the salvage of nucleosides. About This Pathway The key enzyme in this salvage pathway is uridine-cytidine kinase (also known as uridine kinase, EC 2.7.1.48). This enzyme catalyzes the phosphorylation of the nucleosides uridine and cytidine to their monophosphate forms. The enzyme is found in archaea, bacteria, fungi, plants and animals, although some differences exists among the enzymes. For example, the enzyme from Escherichia coli prefers GTP as the phosphate donor [PMID 211379], while the mammalian enzyme prefers ATP. The enzymes from Arabidopsis thaliana are dual-domain proteins, with the second domain resembling EC 2.4.2.9, uracil phosphoribosyltransferase, although they were shown to lack such activity [PMID 19563437]. Another enzyme that participates in the salvage of nucleosides is cytidine deaminase (EC 3.5.4.5). It has been shown in Escherichia coli that exogenously supplied cytidine is not directly converted to CMP. Instead, a very active cytidine deaminase converts it rapidly to uridine, which is phosphorylated to UMP, and eventually converted to UTP and CTP. However, exogenously supplied cytidine will be phosphorylated to CMP if cytidine deaminase is blocked by mutation. This pathway was shown to be the exclusive pyrimidine ribonucleoside salvage pathway operating in potato tubers [PMID 12244448].
